# Various types of N-glycan biosynthesis - Telopea speciosissima (New South Wales waratah)
KEGG pathway tss00513
Organism: Telopea speciosissima (New South Wales waratah) (Eukaryotes > Plants > Eudicots > Protea family)
Genes are placed on KEGG's reference pathway by orthology. The organism may not use every step.
Class: Metabolism > Glycan biosynthesis and metabolism

[Reactions]
(Glc)3 (GlcNAc)2 (Man)9 (PP-Dol)1 + Protein asparagine => Dolichyl diphosphate + (Glc)3 (GlcNAc)2 (Man)9 (Asn)1. Protein asparagine + G00008 <=> Dolichyl diphosphate + G00009 (R05976, EC 2.4.99.18). Catalysed by dolichyl-diphosphooligosaccharide---protein glycosyltransferase subunit 4: 122652674, 122659464, 122664254; dolichyl-diphosphooligosaccharide---protein glycosyltransferase: 122646609, 122656957, 122664672, 122668858; dolichyl-diphosphooligosaccharide---protein glycosyltransferase subunit 1 (ribophorin I): 122651760, 122661528; dolichyl-diphosphooligosaccharide---protein glycosyltransferase subunit 2 (ribophorin II): 122646505, 122670807; dolichyl-diphosphooligosaccharide---protein glycosyltransferase subunit DAD1/OST2: 122645584, 122663832, 122663902; dolichyl-diphosphooligosaccharide---protein glycosyltransferase subunit DDOST/WBP1: 122658684, 122661688; dolichyl-diphosphooligosaccharide---protein glycosyltransferase subunit MAGT1/TUSC3: 122640919, 122656611; oligosaccharyltransferase complex subunit OSTC: 122646057; transmembrane protein 258: 122653802, 122656166; dolichyl-diphosphooligosaccharide--protein glycosyltransferase subunit KCP2: 122663607.
(GlcNAc)2 (Man)9 (Asn)1 => (GlcNAc)2 (Man)8 (Asn)1. H2O + G00011 <=> D-Mannose + G10694 (R06722, EC 3.2.1.209). Catalysed by endoplasmic reticulum Man9GlcNAc2 1,2-alpha-mannosidase: 122652168.
(GlcNAc)2 (Man)8 (Asn)1 => (GlcNAc)2 (Man)5 (Asn)1. G10694 + 3 H2O <=> G00012 + 3 D-Mannose (R12479, EC 3.2.1.113). Catalysed by mannosyl-oligosaccharide alpha-1,2-mannosidase: 122661781.
(GlcNAc)2 (Man)5 (Asn)1 => (GlcNAc)3 (Man)5 (Asn)1. UDP-N-acetyl-D-glucosamine + G00012 <=> UDP + G00013 (R05983, EC 2.4.1.101). Catalysed by alpha-1,3-mannosyl-glycoprotein beta-1,2-N-acetylglucosaminyltransferase: 122659947.
(GlcNAc)3 (Man)5 (Asn)1 => (GlcNAc)3 (Man)3 (Asn)1. G00013 + 2 H2O <=> G00014 + 2 alpha-D-Mannose (R05984, EC 3.2.1.114). Catalysed by alpha-mannosidase II: 122654368, 122670711.
(GlcNAc)3 (Man)3 (Asn)1 => (GlcNAc)4 (Man)3 (Asn)1. UDP-N-acetyl-D-glucosamine + G00014 <=> UDP + G00015 (R05985, EC 2.4.1.143). Catalysed by alpha-1,6-mannosyl-glycoprotein beta-1,2-N-acetylglucosaminyltransferase: 122642916.
(GlcNAc)4 (Man)3 (Asn)1 => (GlcNAc)4 (Man)3 (Xyl)1 (Asn)1. UDP-D-xylose + G00015 <=> UDP + G00179 (R06016, EC 2.4.2.38). Catalysed by glycoprotein 2-beta-D-xylosyltransferase: 122640508, 122642953.
(GlcNAc)4 (Man)3 (Xyl)1 (Asn)1 => (GlcNAc)4 (LFuc)1 (Man)3 (Xyl)1 (Asn)1. GDP-L-fucose + G00179 <=> GDP + G13056 (R09318, EC 2.4.1.214). Catalysed by glycoprotein 3-alpha-L-fucosyltransferase: 122661235.
(GlcNAc)3 (LFuc)1 (Man)3 (Asn)1 => (GlcNAc)3 (LFuc)2 (Man)3. GDP-L-fucose + G10770 <=> GDP + G05477 (R11318, EC 2.4.1.214). Catalysed by glycoprotein 3-alpha-L-fucosyltransferase: 122661235.
UDP-N-acetyl-D-glucosamine + N-Acetyl-D-glucosaminyldiphosphodolichol <=> UDP + N,N'-Chitobiosyldiphosphodolichol (R05970, EC 2.4.1.141). Catalysed by beta-1,4-N-acetylglucosaminyltransferase: 122661045, 122670506; beta-1,4-N-acetylglucosaminyltransferase: 122656689, 122663588.
GDP-D-mannose + N,N'-Chitobiosyldiphosphodolichol <=> GDP + G00003 (R05972, EC 2.4.1.142). Catalysed by beta-1,4-mannosyltransferase: 122655984.
GDP-D-mannose + G00003 <=> GDP + G00004 (R05973, EC 2.4.1.132). Catalysed by alpha-1,3/alpha-1,6-mannosyltransferase: 122667170.
G00005 + GDP-D-mannose <=> G10526 + GDP (R06127, EC 2.4.1.131). Catalysed by alpha-1,2-mannosyltransferase: 122654620, 122670334.
G10526 + GDP-D-mannose <=> G00006 + GDP (R06128, EC 2.4.1.131). Catalysed by alpha-1,2-mannosyltransferase: 122654620, 122670334.
GDP-D-mannose + G00004 <=> GDP + G00005 (R06238, EC 2.4.1.257). Catalysed by alpha-1,3/alpha-1,6-mannosyltransferase: 122667170.
Dolichyl phosphate D-mannose + G00006 <=> Dolichyl phosphate + G10595 (R06258, EC 2.4.1.258). Catalysed by alpha-1,3-mannosyltransferase: 122669677.
Dolichyl phosphate D-mannose + G10596 <=> Dolichyl phosphate + G10597 (R06260, EC 2.4.1.260). Catalysed by alpha-1,6-mannosyltransferase: 122665382.
Dolichyl phosphate D-mannose + G10597 <=> Dolichyl phosphate + G00007 (R06261, EC 2.4.1.261). Catalysed by alpha-1,2-mannosyltransferase: 122651854.

[Interactions and regulation (reference wiring, genes placed by orthology)]
122652168 [MAN1B] is linked to 122661781 [MAN1A_C] (relation type not given).
122661781 [MAN1A_C] is linked to 122659947 [MGAT1] (relation type not given).
122659947 [MGAT1] is linked to 122654368 [MAN2]/122670711 [MAN2] (relation type not given).
122654368 [MAN2]/122670711 [MAN2] is linked to 122642916 [MGAT2] (relation type not given).
122642916 [MGAT2] is linked to 122640508 [XYLT]/122642953 [XYLT] (relation type not given).
122640508 [XYLT]/122642953 [XYLT] is linked to 122661235 [glycoprotein 3-alpha-L-fucosyltransferase] (relation type not given).
122661235 [glycoprotein 3-alpha-L-fucosyltransferase] is linked to 122638242 [GALT1]/122656601 [GALT1] and 122642209 [HEXA_B] group (122642209 [HEXA_B], 122644198 [HEXA_B], 122666663 [HEXA_B], 122672882 [HEXA_B]) (relation type not given).
122638242 [GALT1]/122656601 [GALT1] is linked to 122656864 [FUT13]/122662437 [FUT13] (relation type not given).
122656864 [FUT13]/122662437 [FUT13] is linked to 122642209 [HEXA_B] group (relation type not given).

[Other genes on the map]
122658527: glycoprotein 3-alpha-L-fucosyltransferase
122638242: beta-1,3-galactosyltransferase GALT1-like isoform X1 [K14413; EC 2.4.1.-]
122656601: beta-1,3-galactosyltransferase GALT1-like [K14413; EC 2.4.1.-]
122656864: alpha-(1,4)-fucosyltransferase-like [K14412; EC 2.4.1.65]
122662437: alpha-(1,4)-fucosyltransferase-like [K14412; EC 2.4.1.65]
122642209: beta-hexosaminidase 2-like [K12373; EC 3.2.1.52]
122644198: beta-hexosaminidase 2-like [K12373; EC 3.2.1.52]
122666663: beta-hexosaminidase 3-like isoform X1 [K12373; EC 3.2.1.52]
122672882: beta-hexosaminidase 1 [K12373; EC 3.2.1.52]

[Modules complete in this genome]
N-glycosylation by oligosaccharyltransferase (M00072)
